Heme O biosynthesis in Phreatobacter cathodiphilus

Class: Porphyrin-containing compound metabolism. Proteins placed by automatic annotation (unreviewed entries).

Sub-pathway: heme O from protoheme
Step 1 of 1: heme o synthase (EC 2.5.1.141). Genes: ctaB (C6569_00110, A0A2S0N636)
  heme b + (2E,6E)-farnesyl diphosphate + H2O = Fe(II)-heme o + diphosphate [RHEA:28070]
